2-deoxy-D-ribose 1-phosphate degradation in Talaromyces amestolkiae

Class: Carbohydrate degradation. Proteins placed by automatic annotation (unreviewed entries).

Sub-pathway: D-glyceraldehyde 3-phosphate and acetaldehyde from 2-deoxy-alpha-D-ribose 1-phosphate
Step 2 of 2: deoxyribose-phosphate aldolase (EC 4.1.2.4). Genes: BHQ10_008043 (A0A364L8K6), BHQ10_008831 (A0A364LAL0)
  2-deoxy-D-ribose 5-phosphate = D-glyceraldehyde 3-phosphate + acetaldehyde [RHEA:12821]
